Pathway: Ribosome biogenesis in eukaryotes - Vanessa cardui (painted lady)
KEGG pathway vcd03008
Organism: Vanessa cardui (painted lady) (Eukaryotes > Animals > Insects > Lepidoptera)
Genes are placed on KEGG's reference pathway by orthology. The organism may not use every step.
Class: Genetic Information Processing > Translation

[Genes]
- CkIIbeta (124536860): casein kinase II subunit beta isoform X1 [K03115]
- CkIIalpha (124533964): casein kinase II subunit alpha [K03097; EC 2.7.11.1]
- Mat89Ba (124534629): nucleolar protein 6 [K14544]
- 124536259: ribosomal RNA-processing protein 7 homolog A [K14545]
- 124540721: WD repeat-containing protein 43 [K14546]
- l(3)72Dn (124536287): U3 small nucleolar RNA-associated protein 4 homolog [K14548]
- 124534774: U3 small nucleolar RNA-associated protein 15 homolog [K14549]
- l(2)k09022 (124531414): HEAT repeat-containing protein 1 [K14550]
- wcd (124532491): U3 small nucleolar RNA-associated protein 18 homolog [K14553]
- LOC124535159 (124535159): WD repeat-containing protein 36 [K14554]
- 124529808: transducin beta-like protein 3 [K14555]
- LOC124529904 (124529904): WD repeat-containing protein 3 [K14556]
- 124536182: U3 small nucleolar RNA-associated protein 6 homolog [K14557]
- 124544202: periodic tryptophan protein 2 homolog [K14558]
- LOC124540506 (124540506): U3 small nucleolar ribonucleoprotein protein MPP10 [K14559]
- LOC124535904 (124535904): U3 small nucleolar ribonucleoprotein protein IMP3 [K14560]
- 124539742: U3 small nucleolar ribonucleoprotein protein IMP4 [K14561]
- Fib (124540807): rRNA 2'-O-methyltransferase fibrillarin [K14563; EC 2.1.1.-]
- Nop56 (124539818): nucleolar protein 56 [K14564]
- nop5 (124531126): nucleolar protein 58 [K14565]
- hoip (124536344): NHP2-like protein 1 [K12845]
- Nop60B (124541557): H/ACA ribonucleoprotein complex subunit 4 [K11131; EC 5.4.99.-]
- NHP2 (124539866): H/ACA ribonucleoprotein complex subunit 2-like protein [K11129]
- Gar1 (124531275): H/ACA ribonucleoprotein complex subunit 1-like [K11128]
- Nop10 (124538361): H/ACA ribonucleoprotein complex subunit 3 [K11130]
- Bka (124531859): rRNA-processing protein FCF1 homolog [K14566]
- drosha (124535579): ribonuclease 3 [K03685; EC 3.1.26.3]
- Nep1 (124537185): ribosomal RNA small subunit methyltransferase NEP1 [K14568; EC 2.1.1.260]
- 124543556: ribosome biogenesis protein BMS1 homolog [K14569]
- l(1)G0020 (124537868): RNA cytidine acetyltransferase isoform X1 [K14521; EC 2.3.1.-]
- Rtc1 (124534415): probable RNA 3'-terminal phosphate cyclase-like protein [K11108]
- Pop1 (124536537): ribonucleases P/MRP protein subunit POP1 [K01164; EC 3.1.26.5]
- Pop4 (124533017): ribonuclease P protein subunit p29 [K03538; EC 3.1.26.5]
- Pop5 (124533546): ribonuclease P/MRP protein subunit POP5 [K03537; EC 3.1.26.5]
- Rpp25 (124533687): ribonuclease P protein subunit p25-like protein [K14525; EC 3.1.26.5]
- Tm (124534375): ribonuclease P protein subunit p20-like isoform X1 [K14527; EC 3.1.26.5]
- Rpp30 (124532307): ribonuclease P protein subunit p30 [K03539; EC 3.1.26.5]
- 124543571: uncharacterized protein LOC124543571 [K14530; EC 3.1.26.5]
- LOC124539012 (124539012): RNA exonuclease 1 homolog [K14570; EC 3.1.-.-]
- LOC124534462 (124534462): exonuclease GOR-like isoform X1 [K14570; EC 3.1.-.-]
- Rexo5 (124536288): RNA exonuclease 5 [K14570; EC 3.1.-.-]
- 124543580: probable oligoribonuclease [K13288; EC 3.1.-.-]
- pcm (124530428): 5'-3' exoribonuclease 1 [K12618; EC 3.1.13.-]
- Rat1 (124538349): 5'-3' exoribonuclease 2 homolog isoform X1 [K12619; EC 3.1.13.-]
- Non1 (124541106): nucleolar GTP-binding protein 1 [K06943]
- Ns2 (124536133): nucleolar GTP-binding protein 2 [K14537]
- Ns1 (124530413): guanine nucleotide-binding protein-like 3 homolog [K14538]
- smid (124535497): nuclear valosin-containing protein-like [K14571]
- LOC124537919 (124537919): RNA-binding protein 28 [K14573]
- LOC124534683 (124534683): RNA-binding protein NOB1 [K11883]
- Ran (124533493): GTP-binding nuclear protein Ran [K07936]
- emb (124532096): exportin-1 [K14290]
- Nmd3 (124532198): 60S ribosomal export protein NMD3 [K07562]
- 124538982: nuclear RNA export factor 2-like [K14284]
- sbr (124535544): nuclear RNA export factor 1 [K14284]
- 124535884: nuclear RNA export factor 2-like [K14284]
- Nxt1 (124538328): NTF2-related export protein [K14285]
- eIF6 (124534058): eukaryotic translation initiation factor 6 [K03264]
- Sbds (124533831): ribosome maturation protein SBDS [K14574]
- LOC124534568 (124534568): elongation factor-like GTPase 1 isoform X1 [K14536; EC 3.6.5.-]
- Ns3 (124536271): large subunit GTPase 1 homolog [K14539; EC 3.6.1.-]
- LOC124531885 (124531885): ATPase family protein 2 homolog [K14575]
- Ak6 (124530513): adenylate kinase isoenzyme 6 homolog [K18532; EC 2.7.4.3]
- RIOK1 (124536036): serine/threonine-protein kinase RIO1 [K07178; EC 2.7.11.1]
- RIOK2 (124534907): serine/threonine-protein kinase RIO2 [K07179; EC 2.7.11.1]
- 124541327: small subunit ribosomal RNA [K01979]
- 124543470: large subunit ribosomal RNA [K01982]
- 124543471: large subunit ribosomal RNA [K01982]
- 124541282: large subunit ribosomal RNA [K01982]
- 124542938: small nucleolar RNA U3 [K14483]
